L-methionine biosynthesis via de novo pathway in Hoeflea phototrophica DFL-43

Class: Amino-acid biosynthesis. Proteins placed by automatic annotation (unreviewed entries).

Sub-pathway: L-homocysteine from O-succinyl-L-homoserine
Step 1 of 1. Genes: metZ (HPDFL43_21554, A9DFA9)
  O-succinyl-L-homoserine + hydrogen sulfide = L-homocysteine + succinate [RHEA:27826]

Sub-pathway: L-homoserine from L-aspartate
Step 1 of 3: aspartate kinase (EC 2.7.2.4). Genes: HPDFL43_16651 (A9D7Q9)
  L-aspartate + ATP = 4-phospho-L-aspartate + ADP [RHEA:23776]
Step 2 of 3: aspartate-semialdehyde dehydrogenase (EC 1.2.1.11). Genes: asd (HPDFL43_18532, A9CUJ2)
  L-aspartate 4-semialdehyde + phosphate + NADP(+) = 4-phospho-L-aspartate + NADPH + H(+) [RHEA:24284]

Sub-pathway: O-acetyl-L-homoserine from L-homoserine
Step 1 of 1: homoserine O-acetyltransferase (EC 2.3.1.31). Genes: metAA (HPDFL43_17186, A9D862)
  L-homoserine + acetyl-CoA = O-acetyl-L-homoserine + CoA [RHEA:13701]

Not placed at a step:
Other members. Genes: HPDFL43_08712 (A9D5H2)
